Organism: Neptunomonas antarctica. Proteins placed by automatic annotation (unreviewed entries).

Sub-pathway: (S)-allantoin from urate
Step 3 of 3: 2-oxo-4-hydroxy-4-carboxy-5-ureidoimidazoline decarboxylase (EC 4.1.1.97). Genes: SAMN05421760_103338 (A0A1N7L9P2)
  5-hydroxy-2-oxo-4-ureido-2,5-dihydro-1H-imidazole-5-carboxylate + H(+) = (S)-allantoin + CO2 [RHEA:26301]

Pathway: urate degradation (purine metabolism) in Neptunomonas antarctica.
